9691 (GEMsforTrophicLevels): Bile acid biosynthesis (part 1 of 2)
Organism: Panthera pardus
231 reactions and 81 genes.

- cholesterol + H+ + NADPH + O2 => 7alpha-hydroxycholesterol + H2O + NADP+ in the endoplasmic reticulum. HMR_1581 (EC 1.14.13.17), encoded by CYP7A1. PMID 1591235, 2106520, 7288293.
- 7alpha-hydroxycholesterol + NAD+ => 7alpha-hydroxycholest-4-en-3-one + H+ + NADH in the endoplasmic reticulum. HMR_1584 (EC 1.1.1.181), encoded by HSD3B7.
- 7alpha-hydroxycholest-4-en-3-one + H+ + NADPH + O2 => 7alpha,12alpha-dihydroxycholest-4-en-3-one + H2O + NADP+ in the endoplasmic reticulum. HMR_1589 (EC 1.14.13.95), encoded by CYP8B1 or ENSPPRG00000010983. PMID 1591235, 6806291.
- 7alpha-hydroxycholest-4-en-3-one + H+ + NADH + O2 => 7alpha,12alpha-dihydroxycholest-4-en-3-one + H2O + NAD+ in the endoplasmic reticulum. HMR_1590 (EC 1.14.13.95), encoded by CYP8B1 or ENSPPRG00000010983.
- 25-hydroxycholesterol + NADP+ <=> 7alpha-hydroxycholest-4-en-3-one + H+ + NADPH in the endoplasmic reticulum. Cholest-5-Ene-3Beta, 7Alpha-Diol:NAD+ 3-Oxidoreductase Bile Acid Biosynthesis (EC 1.1.1.181), encoded by HSD3B7. PMID 12679481.
- 7alpha-hydroxycholesterol + NADP+ => 7alpha-hydroxycholest-4-en-3-one + H+ + NADPH in the endoplasmic reticulum. HMR_1585 (EC 1.1.1.181), encoded by HSD3B7. PMID 12679481.
- 7alpha,12alpha-dihydroxycholest-4-en-3-one + H+ + NADPH => 7alpha,12alpha-dihydroxy-5beta-cholestan-3-one + NADP+ in the cytosol. HMR_1595 (EC 1.3.1.3, 1.3.99.6), encoded by AKR1D1. PMID 7508385.
- 5beta-cholestan-3alpha,7alpha,12alpha-triol + H+ + NADPH + O2 => 5beta-cholestane-3alpha,7alpha,12alpha,26-tetrol + H2O + NADP+ in the cytosol. HMR_1604 (EC 1.14.13.15), encoded by CYP27A1. PMID 1591235, 271969, 4026854, 7077149.
- 5beta-cholestane-3alpha,7alpha,12alpha,26-tetrol + NAD+ => 3alpha,7alpha,12alpha-trihydroxy-5beta-cholestan-26-al + H+ + NADH in the cytosol. HMR_1608 (EC 1.14.13.15), encoded by CYP27A1. PMID 1591235, 6338006.
- 3alpha,7alpha,12alpha-trihydroxy-5beta-cholestan-26-al + H2O + NAD+ => 3alpha,7alpha,12alpha-trihydroxy-5beta-cholestanate + 2 H+ + NADH in the cytosol. HMR_1611 (EC 1.14.13.15), encoded by CYP27A1. PMID 1591235, 5723340, 5914340.
- 3alpha,7alpha,12alpha-trihydroxy-5beta-cholestanate + ATP + CoA => 25(R)THCA-CoA + AMP + PPi in the cytosol. Cholate Coenzyme A Ligase (EC 6.2.1.7), encoded by SLC27A2 or SLC27A5. PMID 10479480, 10749848, 11980911.
- H2O + NADP+ + 3alpha,7alpha,12alpha-trihydroxy-5beta-cholestan-27-al <=> 3alpha,7alpha,12alpha-trihydroxy-5beta-cholestanate + 2 H+ + NADPH in the cytosol. RE2626, no gene assigned. PMID 9210654, 9660774.
- 3alpha,7alpha,12alpha-trihydroxy-5beta-cholestanate + 2 H+ + NADH <=> H2O + NAD+ + 3alpha,7alpha,12alpha-trihydroxy-5beta-cholestan-27-al in the cytosol. Aldehyde Dehydrogenase (NAD+) (EC 1.2.1.3), encoded by ALDH9A1 or ENSPPRG00000009622 or ALDH3A1. PMID 1591235.
- 5beta-cholestane-3alpha,7alpha,12alpha,27,27-pentaol <=> H2O + 3alpha,7alpha,12alpha-trihydroxy-5beta-cholestan-27-al in the cytosol. RE3252, no gene assigned. PMID 9210654, 9660774.
- 3alpha,7alpha,12alpha-trihydroxy-5beta-cholestan-26-al + H+ + NADH <=> 5beta-cholestane-3alpha,7alpha,12alpha,27-tetraol + NAD+ in the cytosol. HMR_1803 (EC 1.14.13.15), encoded by CYP27A1. PMID 9660774.
- 5beta-cholestane-3alpha,7alpha,12alpha,27-tetraol + H+ + NADPH + O2 => 5beta-cholestane-3alpha,7alpha,12alpha,27,27-pentaol + H2O + NADP+ in the cytosol. HMR_1804 (EC 1.14.13.-), encoded by CYP2E1 or CYP27A1. PMID 9210654, 9660774.
- 5beta-cholestane-3alpha,7alpha,12alpha,26-tetrol + H+ + NADPH + O2 => 5beta-cholestane-3alpha,7alpha,12alpha,27,27-pentaol + H2O + NADP+ in the cytosol. RE3251, no gene assigned. PMID 9210654, 9660774.
- 5beta-cholestan-3alpha,7alpha,12alpha-triol + H+ + NADPH + O2 => 5beta-cholestane-3alpha,7alpha,12alpha,26-tetrol + H2O + NADP+ in the mitochondria. HMR_1605 (EC 1.14.13.15), encoded by CYP27A1. PMID 1708392, 2019602, 9660774.
- 5beta-cholestane-3alpha,7alpha,12alpha,26-tetrol + NAD+ => 3alpha,7alpha,12alpha-trihydroxy-5beta-cholestan-26-al + H+ + NADH in the mitochondria. HMR_1609 (EC 1.14.13.15), encoded by CYP27A1.
- 3alpha,7alpha,12alpha-trihydroxy-5beta-cholestan-26-al + NADH + O2 => 3alpha,7alpha,12alpha-trihydroxy-5beta-cholestanate + H2O + NAD+ in the mitochondria. HMR_1613 (EC 1.14.13.15), encoded by CYP27A1.
- 3alpha,7alpha,12alpha-trihydroxy-5beta-cholestan-27-al + H2O + NADP+ <=> 3alpha,7alpha,12alpha-trihydroxy-5beta-cholestanate + 2 H+ + NADPH in the mitochondria. RE2626M, encoded by CYP27A1. PMID 9210654, 9660774.
- 3alpha,7alpha,12alpha-trihydroxy-5beta-cholestanate + 2 H+ + NADH => 3alpha,7alpha,12alpha-trihydroxy-5beta-cholestan-27-al + H2O + NAD+ in the mitochondria. Aldehyde Dehydrogenase (NAD+) (EC 1.2.1.3), encoded by ALDH7A1 or ALDH2 or ALDH1B1. PMID 1591235.
- 3alpha,7alpha,12alpha-trihydroxy-5beta-cholestan-27-al + H+ + NADH <=> 5beta-cholestane-3alpha,7alpha,12alpha,27-tetraol + NAD+ in the mitochondria. HMR_1806 (EC 1.14.13.15), encoded by CYP27A1. PMID 9660774.
- 5beta-cholestan-3alpha,7alpha,12alpha-triol + H+ + NADPH + O2 <=> 5beta-cholestane-3alpha,7alpha,12alpha,27-tetraol + H2O + NADP+ in the mitochondria. HMR_1802 (EC 1.14.13.-), encoded by CYP2E1 or CYP27A1. PMID 9660774, 9210654.
- 5beta-cholestane-3alpha,7alpha,12alpha,27-tetraol + H+ + NADPH + O2 => 5beta-cholestane-3alpha,7alpha,12alpha,27,27-pentaol + H2O + NADP+ in the mitochondria. HMR_1805 (EC 1.14.13.-), encoded by CYP2E1 or CYP27A1. PMID 9210654, 9660774.
- 3alpha,7alpha,12alpha-trihydroxy-5beta-cholestan-27-al + H2O <=> 5beta-cholestane-3alpha,7alpha,12alpha,27,27-pentaol in the mitochondria. Cholestanetriol 26-Monooxygenase (EC 1.14.13.15), encoded by CYP27A1. PMID 9210654, 9660774.
- 5beta-cholestane-3alpha,7alpha,12alpha,26-tetrol + NAD+ <=> 3alpha,7alpha,12alpha-trihydroxy-5beta-cholestan-27-al + H+ + NADH in the mitochondria. RE2625M (EC 1.14.13.67), encoded by CYP27A1. PMID 9660774.
- 3alpha,7alpha,12alpha-trihydroxy-5beta-cholestan-26-al + NADPH + O2 => 3alpha,7alpha,12alpha-trihydroxy-5beta-cholestanate + H2O + NADP+ in the mitochondria. HMR_1614 (EC 1.14.13.15), encoded by CYP27A1. PMID 1708392, 9660774.
- 5beta-cholestane-3alpha,7alpha,12alpha,26-tetrol + NADP+ => 3alpha,7alpha,12alpha-trihydroxy-5beta-cholestan-26-al + H+ + NADPH in the mitochondria. HMR_1610 (EC 1.14.13.15), encoded by CYP27A1. PMID 1708392, 9660774.
- 5beta-cholestane-3alpha,7alpha,12alpha,26-tetrol + H+ + NADPH + O2 => 5beta-cholestane-3alpha,7alpha,12alpha,27,27-pentaol + H2O + NADP+ in the mitochondria. RE3251, encoded by CYP27A1. PMID 9210654, 9660774.
- 3alpha,7alpha,12alpha-trihydroxy-5beta-cholestanate + ATP + CoA => 25(R)THCA-CoA + AMP + PPi in the endoplasmic reticulum. HMR_1624 (EC 6.2.1.7), encoded by SLC27A2 or SLC27A5. PMID 10198260, 3183523, 8301225.
- 25(R)THCA-CoA => 25(S)THCA-CoA in the endoplasmic reticulum. Alpha-Methylacyl Coenzyme A Racemase (EC 5.1.99.4), encoded by AMACR.
- 3alpha,7alpha,12alpha-trihydroxy-5beta-cholestanate + ATP + CoA => 25(R)THCA-CoA + AMP + PPi in the peroxisome. HMR_1625 (EC 6.2.1.7), encoded by SLC27A2 or SLC27A5.
- 25(R)THCA-CoA => 25(S)THCA-CoA in the peroxisome. HMR_1632 (EC 5.1.99.4), encoded by AMACR. PMID 11864182, 11060344, 10709654.
- 25(S)THCA-CoA + FADH2 + O2 => 3alpha,7alpha,12alpha-trihydroxy-5beta-cholest-24-enoyl-CoA + FAD + 2 H2O in the peroxisome. HMR_1638 (EC 1.3.3.6, 1.17.99.-), encoded by ACOX3 or ACOX1.
- 3alpha,7alpha,12alpha-trihydroxy-5beta-cholest-24-enoyl-CoA + H2O => (24R,25R)3alpha,7alpha,12alpha,24-tetrahydroxy-5beta-cholestanoyl-CoA in the peroxisome. HMR_1642 (EC 4.2.1.107), encoded by ACAA1 and EHHADH and HSD17B4. PMID 8902629.
- (24R,25R)3alpha,7alpha,12alpha,24-tetrahydroxy-5beta-cholestanoyl-CoA + NAD+ => 3alpha,7alpha,12alpha-trihydroxy-5beta-24-oxocholestanoyl-CoA + H+ + NADH in the peroxisome. HMR_1646 (EC 1.1.1.35, 1.1.1.211), encoded by ACAA1 and EHHADH and HSD17B4. PMID 11330072.
- 3alpha,7alpha,12alpha-trihydroxy-5beta-24-oxocholestanoyl-CoA + CoA => choloyl-CoA + propanoyl-CoA in the peroxisome. HMR_1652 (EC 2.3.1.176, 2.3.1.16), encoded by ACAA1 or SCP2 or MYO5B. PMID 1121274, 11356164, 6378901.
- choloyl-CoA + H2O => cholate + CoA + H+ in the peroxisome. HMR_1663 (EC 3.1.2.27), encoded by ACOT8. PMID 11454857, 10944470, 10817395, 11673457.
- choloyl-CoA + taurine => CoA + taurocholate in the peroxisome. HMR_1667 (EC 2.3.1.65), encoded by LOC109270058. PMID 10884298, 12239217, 12543708, 15026425, 3741411, 6884990.
- choloyl-CoA + glycine => CoA + glycocholate in the peroxisome. Bile Acid Coenzyme A: Amino Acid N-Acyltransferase (EC 2.3.1.65), encoded by LOC109270058.
- 3alpha,7alpha,12alpha-trihydroxy-5beta-cholest-24-enoyl-CoA + H+ + NADPH + O2 => 3alpha,7alpha,12alpha-trihydroxy-5beta-24-oxocholestanoyl-CoA + H2O + NADP+ in the peroxisome. Hydroxysteroid (17-Beta) Dehydrogenase 4 (EC 3.10.1.1), encoded by HSD17B4.
- 25(S)THCA-CoA + O2 => 3alpha,7alpha,12alpha-trihydroxy-5beta-cholest-24-enoyl-CoA + H2O2 in the peroxisome. HMR_1639 (EC 1.3.3.6, 1.17.99.-), encoded by ACOX3 or ACOX1. PMID 11356170, 8943006.
- 25(R)THCA-CoA => 25(S)THCA-CoA in the mitochondria. Alpha-Methylacyl Coenzyme A Racemase (EC 5.1.99.4), encoded by AMACR. PMID 11864182, 11060344, 10709654.
- 25(S)THCA-CoA + O2 => 3alpha,7alpha,12alpha-trihydroxy-5beta-cholest-24-enoyl-CoA + H2O2 in the mitochondria. Acyl Coenzyme A Oxidase (EC 1.3.3.6, 1.17.99.-), encoded by ACOX3 or ACOX1. PMID 10709654.
- 3alpha,7alpha,12alpha-trihydroxy-5beta-24-oxocholestanoyl-CoA + CoA => choloyl-CoA + propanoyl-CoA in the mitochondria. Propanoyl Coenzyme A C-Acyltransferase (EC 2.3.1.176, 2.3.1.16), encoded by ACAA1 or SCP2 or MYO5B. PMID 1121274, 11356164, 6378901.
- choloyl-CoA + H2O => cholate + CoA + H+ in the mitochondria. HMR_1662 (EC 3.1.2.27), encoded by ACOT8. PMID 11454857, 10944470, 10817395, 11673457.
- H2O + propanoyl-CoA => CoA + H+ + propanoate in the mitochondria. HMR_3799 (EC 3.1.2.2), encoded by LOC109270058 or ACOT7 or LOC109253800 or ACOT4 or ACOT6. PMID 11013297.
- CoA + O2 + 25(R)DHCA-CoA <=> H2O + propanoyl-CoA + chenodeoxycholoyl-CoA in the mitochondria. Propionyl Coenzyme A C2-Trimethyltridecanoyltransferase (EC 2.3.1.154), encoded by SCP2. PMID 10706581.
- H2O + chenodeoxycholoyl-CoA <=> CoA + H+ + Chenodeoxycholate in the mitochondria. Palmitoyl Coenzyme A Hydrolase (EC 3.1.2.2), encoded by ACOT7 or LOC109253800. PMID 10817395, 10944470, 11454857, 11673457.
- ATP [cytosol] + choloyl-CoA [cytosol] + H2O [cytosol] => ADP [cytosol] + choloyl-CoA [peroxisome] + H+ [cytosol] + Pi [cytosol]. HMR_1659, encoded by ENSPPRG00000000433 or PNCK or ENSPPRG00000002840 or BCAP31 or ABCD1 or SRPK3 or IDH3G or SSR4 or PDZD4 or L1CAM or DUSP9. PMID 18619829.
- choloyl-CoA + H2O => cholate + CoA + H+ in the cytosol. HMR_1660 (EC 3.1.2.27), encoded by ACOT8. PMID 10884298.
- cholate + H2O + NADP+ => 3alpha,12alpha-dihydroxy-5beta-cholanate + H+ + NADPH + O2 in the cytosol. HMR_1830 (EC 1.14.13.17), encoded by CYP7A1. PMID 12393855, 11344576.
- 3alpha,12alpha-dihydroxy-5beta-cholanate + ATP + CoA <=> AMP + deoxycholoyl-CoA + PPi in the cytosol. HMR_1832 (EC 6.2.1.7), encoded by SLC27A2 or SLC27A5. PMID 6639941.
- CoA + H+ + taurodeoxycholate <=> deoxycholoyl-CoA + taurine in the cytosol. HMR_1835 (EC 2.3.1.65), encoded by LOC109270058. PMID 11980911, 10884298.
- deoxycholoyl-CoA + glycine => CoA + glycodeoxycholate in the cytosol. HMR_10069, no gene assigned.
- 3alpha,12alpha-dihydroxy-5beta-cholanate + glycine + H+ <=> glycodeoxycholate + H2O in the cytosol. Glycodeoxycholate Amidohydrolase (EC 3.5.1.24), no gene assigned.
- choloyl-CoA + taurine => CoA + taurocholate in the cytosol. HMR_1668 (EC 2.3.1.65), encoded by LOC109270058. PMID 10884298, 12239217, 12543708, 15026425, 3741411, 6884990.
- chenodeoxycholoyl-CoA + taurine => CoA + taurochenodeoxycholate in the cytosol. HMR_1723 (EC 2.3.1.65), encoded by LOC109270058. PMID 12810727, 6884990.
- NADPH + O2 + taurochenodeoxycholate => H2O + NADP+ + Taurohyocholic acid; N-(3alpha,6alpha,7alpha-Trihydroxy-5beta-cholan-24-oyl)taurine in the cytosol. Taurochenodeoxycholic acid 6alpha-hydroxylase (EC 1.14.13.97), encoded by ENSPPRG00000010396 or CYP3A132 or CYP3A131. PMID 10216279, 17263554.
- AMP + H+ + PPi + taurolithocholate <=> ATP + lithocholate + taurine in the cytosol. HMR_1841 (EC 6.2.1.-, 2.3.1.65), encoded by LOC109270058. PMID 11980911.
- 2 H+ + lithocholate + NADPH + O2 => H2O + hyodeoxycholate + NADP+ in the cytosol. Lithocholic acid 1beta-hydroxylase (EC 1.14.13.97), encoded by ENSPPRG00000010396 or CYP3A132 or CYP3A131.
- hyodeoxycholate + UDP-glucuronate => H+ + UDP + Hyodeoxycholic acid-24glucuronide, HDCA-24G in the cytosol. UDP-Glucuronosyltransferase (UGT) cytosolic (hyodeoxycholic acid) (EC 2.4.1.17), encoded by LOC109278177. PMID 10529008, 8244999, 21995321, 23756265.
- hyodeoxycholate + UDP-glucuronate => H+ + UDP + Hyodeoxycholic acid-6glucuronide, HDCA-6G in the cytosol. UDP-Glucuronosyltransferase (UGT) cytosolic (hyodeoxycholic acid) (EC 2.4.1.17), encoded by LOC109278177. PMID 10529008, 8244999, 23756265.
- ATP + CoA + hyodeoxycholate => AMP + H+ + PPi + hyodeoxycholoyl-CoA in the cytosol. HMR_10121 (EC 6.2.1.7), no gene assigned.
- H2O + hyodeoxycholoyl-CoA => CoA + hyodeoxycholate in the cytosol. HMR_10122, no gene assigned.
- taurine + hyodeoxycholoyl-CoA => CoA + H+ + tauro-hyodeoxycholic acid in the cytosol. HMR_10123, no gene assigned.
- glycine + hyodeoxycholoyl-CoA => CoA + H+ + glycohyodeoxycholic acid in the cytosol. HMR_10124, no gene assigned.
- H+ + lithocholate + NADPH + O2 => 3alpha,12alpha-dihydroxy-5beta-cholanate + H2O + NADP+ in the cytosol. HMR_1839 (EC 1.14.13.95), encoded by CYP8B1 or ENSPPRG00000010983. PMID 11980911.
- 3alpha,12alpha-dihydroxy-5beta-cholanate + H+ + NADPH + O2 => 2 H2O + NADP+ + 3-dehydro-Deoxycholate in the cytosol. 3-dehydro-deoxycholic acid formation (EC 1.14.13.97), encoded by ENSPPRG00000010396 or CYP3A132 or CYP3A131. PMID 15708356, 17263554.
- 3alpha,12alpha-dihydroxy-5beta-cholanate + UDP-glucuronate => UDP + Deoxycholic acid-24glucuronide, CDA-24G in the cytosol. UDP-Glucuronosyltransferase (UGT) cytosolic (deoxycholic acid) (EC 2.4.1.17), encoded by LOC109278177. PMID 23756265, 21995321.
- 3alpha,12alpha-dihydroxy-5beta-cholanate + UDP-glucuronate => UDP + Deoxycholic acid-3glucuronide, CDA-3G in the cytosol. UDP-Glucuronosyltransferase (UGT) cytosolic (deoxycholic acid) (EC 2.4.1.17), encoded by LOC109278177. PMID 23756265, 21995321.
- AMP + glycolithocholate + H+ + PPi <=> ATP + glycine + lithocholate in the cytosol. HMR_1844 (EC 6.2.1.-, 2.3.1.65), encoded by LOC109270058. PMID 11980911.
- choloyl-CoA + glycine => CoA + glycocholate in the cytosol. HMR_1670 (EC 2.3.1.65), encoded by LOC109270058. PMID 10884298, 12239217, 12543708, 15026425, 3741411, 6884990.
- chenodeoxycholoyl-CoA + glycine => CoA + glycochenodeoxycholate in the cytosol. HMR_1722 (EC 2.3.1.65), encoded by LOC109270058. PMID 12810727, 6884990.
- glycine + Ursodeoxycholyl Coenzyme A => CoA + glycoursodeoxycholate in the cytosol. Formation of Glycoursodeoxycholate, encoded by LOC109270058. PMID 11344576, 6631218.
- ATP [cytosol] + glycoursodeoxycholate [cytosol] + H2O [cytosol] => ADP [cytosol] + glycoursodeoxycholate [extracellular] + H+ [cytosol] + Pi [cytosol]. Transport of Bile Acid, Glycoursodeoxycholate, Active Transport, encoded by ENSPPRG00000013105 or ABCB11. PMID 19498215.
- glycine + hyocholoyl-CoA => CoA + H+ + glycohyocholic acid in the cytosol. HMR_10108, no gene assigned. PMID 12810727, 6884990.
- glycine + dehydrocholoyl-CoA => CoA + H+ + glycodehydrocholic acid in the cytosol. HMR_10114, no gene assigned. PMID 12810727, 6884990.
- glycine + ursodeoxycholoyl-CoA => CoA + glycoursodeoxycholate in the cytosol. HMR_10131, no gene assigned.
- H+ + lithocholate + NADPH + O2 => 2 H2O + NADP+ + 3-dehydro-Lithocholate in the cytosol. 3-dehydro-lithocholic acid formation (EC 1.14.13.97), encoded by ENSPPRG00000010396 or CYP3A132 or CYP3A131. PMID 15708356, 17263554.
- lithocholate + UDP-glucuronate => UDP + Lithocholic acid-24glucuronide, CDCA-24G in the cytosol. UDP-Glucuronosyltransferase (UGT) cytosolic (lithocholic acid) (EC 2.4.1.17), encoded by LOC109278177. PMID 17058234, 23756265, 25210150.
- lithocholate + UDP-glucuronate => UDP + Lithocholic acid-3glucuronide, CDCA-3G in the cytosol. UDP-Glucuronosyltransferase (UGT) cytosolic (lithocholic acid) (EC 2.4.1.17), encoded by LOC109278177. PMID 17058234, 23756265, 25210150, 16749861, 10529008, 21995321.
- H+ + NADH + taurine <=> H2O + hypotaurine + NAD+ in the cytosol. HMR_3911 (EC 1.8.1.3), no gene assigned. PMID 13979247, 16680556, 7295801.
- 2 hypotaurine + O2 => 2 taurine in the cytosol. HMR_8759, no gene assigned.
- taurine + Ursodeoxycholyl Coenzyme A => CoA + tauroursodeoxycholate in the cytosol. Formation of Tauroursodeoxycholate, encoded by LOC109270058. PMID 11344576, 6631218.
- ATP [cytosol] + H2O [cytosol] + tauroursodeoxycholate [cytosol] => ADP [cytosol] + H+ [cytosol] + Pi [cytosol] + tauroursodeoxycholate [extracellular]. Transport of Bile Acid, Tauroursodeoxycholate, Active Transport, encoded by ENSPPRG00000013105 or ABCB11. PMID 19498215.
- taurine + alpha-muricholoyl-CoA => CoA + H+ + tauro-alpha-muricholic acid in the cytosol. HMR_10093, no gene assigned. PMID 12810727, 6884990.
- taurine + beta-muricholoyl-CoA => CoA + H+ + tauro-beta-muricholic acid in the cytosol. HMR_10096, no gene assigned. PMID 12810727, 6884990.
- taurine + omega-muricholoyl-CoA => CoA + H+ + tauro-omega-muricholic acid in the cytosol. HMR_10099, no gene assigned. PMID 12810727, 6884990.
- taurine + hyocholoyl-CoA => CoA + H+ + taurohyocholic acid in the cytosol. HMR_10107, no gene assigned. PMID 12810727, 6884990.
- taurine + dehydrocholoyl-CoA => CoA + H+ + taurodehydrocholic acid in the cytosol. HMR_10113, no gene assigned. PMID 12810727, 6884990.
- taurine + ursodeoxycholoyl-CoA => CoA + tauroursodeoxycholate in the cytosol. HMR_10130, no gene assigned.
- cholate + H+ + NADPH + O2 => 2 H2O + NADP+ + 3-Dehydrocholic acid; 3oxo-7alpha,12alpha-Dihydroxy-5beta-cholan-24-oic acid in the cytosol. 3-dehydrocholic acid formation (EC 1.14.13.97), encoded by ENSPPRG00000010396 or CYP3A132 or CYP3A131. PMID 15708356, 17263554.
- cholate + UDP-glucuronate => UDP + Cholic acid-24glucuronide, CA-24G in the cytosol. UDP-Glucuronosyltransferase (UGT) cytosolic (cholic acid) (EC 2.4.1.17), encoded by LOC109278177. PMID 10529008, 8244999, 21995321, 23756265.
- 5beta-cholestane-3alpha,7alpha-diol + H+ + NADPH + O2 => 5beta-cholestane-3alpha,7alpha,26-triol + H2O + NADP+ in the cytosol. Cholestanetriol 26-Monooxygenase (EC 1.14.13.15), encoded by CYP27A1. PMID 1708392, 2019602, 9660774.
- 3alpha,7alpha-dihydroxy-5beta-cholestan-26-al + H+ + NADH <=> 5beta-cholestane-3alpha,7alpha,26-triol + NAD+ in the cytosol. HMR_1684 (EC 1.1.1.1), encoded by ADHFE1 or LOC109247202 or ADH4 or ADH5. PMID 5487878, 6338006, 6379302.
- 5beta-cholestane-3alpha,7alpha-diol + H+ + NADPH + O2 => 5beta-cholestane-3alpha,7alpha,26-triol + H2O + NADP+ in the mitochondria. HMR_1682 (EC 1.14.13.15), encoded by CYP27A1. PMID 1708392, 2019602, 9660774.
- 5beta-cholestane-3alpha,7alpha,26-triol + NADP+ => 3alpha,7alpha-dihydroxy-5beta-cholestan-26-al + H+ + NADPH in the mitochondria. Cholestanetriol 26-Monooxygenase (EC 1.14.13.15), encoded by CYP27A1. PMID 1708392, 9660774.
- 3alpha,7alpha-dihydroxy-5beta-cholestan-26-al + NADPH + O2 => 3alpha,7alpha-dihydroxy-5beta-cholestanate + H2O + NADP+ in the mitochondria. HMR_1693 (EC 1.14.13.15), encoded by CYP27A1. PMID 1708392, 9660774.
- 3alpha,7alpha-dihydroxy-5beta-cholestan-26-al + H2O + NADP+ <=> 3alpha,7alpha-dihydroxy-5beta-cholestanate + 2 H+ + NADPH in the mitochondria. RE1807 (EC 1.14.13.67), encoded by CYP27A1. PMID 9660774.
- 5beta-cholestane-3alpha,7alpha,26-triol + NAD+ <=> 3alpha,7alpha-dihydroxy-5beta-cholestan-26-al + H+ + NADH in the mitochondria. RE1804M (EC 1.5.3.11), encoded by CYP27A1. PMID 9660774.
- 5beta-cholestane-3alpha,7alpha,26-triol + H+ + NADPH + O2 => 3alpha,7alpha-dihydroxy-5beta-cholestan-26-al + 2 H2O + NADP+ in the mitochondria. 5-Beta-Cytochrome P450, Family 27, Subfamily A, Polypeptide 1 (EC 1.14.13.15), encoded by CYP27A1.
- 5beta-cholestane-3alpha,7alpha-diol + H+ + NADPH + O2 => 5beta-cholestane-3alpha,7alpha,27-triol + H2O + NADP+ in the mitochondria. HMR_1687 (EC 1.14.15.15), encoded by CYP27A1. PMID 11454857.
- 5beta-cholestane-3alpha,7alpha,27-triol + NAD+ => 3alpha,7alpha-dihydroxy-5beta-cholestan-27-al + H+ + NADH in the mitochondria. HMR_1689 (EC 1.14.15.15), encoded by CYP27A1. PMID 9660774.
- 3alpha,7alpha-dihydroxy-5beta-cholestan-27-al + H2O + NADP+ => 3alpha,7alpha-dihydroxy-5beta-cholestanate + 2 H+ + NADPH in the mitochondria. HMR_1691 (EC 1.14.13.15), encoded by CYP27A1. PMID 9660774.
- 3alpha,7alpha-dihydroxy-5beta-cholestanate + ATP + CoA => 25(R)DHCA-CoA + AMP + PPi in the endoplasmic reticulum. HMR_1699 (EC 6.2.1.28, 6.2.1.7), encoded by SLC27A2 or SLC27A5. PMID 10198260, 12543708, 3183523.
- 25(R)DHCA-CoA + 0.5 O2 => H2O + 3alpha,7alpha-dihydroxy-5beta-cholest-24-enoyl-CoA in the endoplasmic reticulum. Alpha-Methylacyl Coenzyme A Racemase (Reductase) (EC 5.1.99.4), encoded by AMACR.
- 3alpha,7alpha-dihydroxy-5beta-cholestanate + ATP + CoA => 25(R)DHCA-CoA + AMP + PPi in the peroxisome. HMR_1700 (EC 6.2.1.28, 6.2.1.7), encoded by SLC27A2 or SLC27A5. PMID 10198260, 12543708, 3183523.
- 25(R)DHCA-CoA <=> 25(S)DHCA-CoA in the peroxisome. HMR_1703 (EC 5.1.99.4), encoded by AMACR. PMID 7649182, 11060344, 10655068.
- 25(S)DHCA-CoA + O2 => 3alpha,7alpha-dihydroxy-5beta-cholest-24-enoyl-CoA + H2O2 in the peroxisome. HMR_1704 (EC 1.17.99.3), encoded by ACOX2. PMID 8943006, 8387517.
- 3alpha,7alpha-dihydroxy-5beta-cholest-24-enoyl-CoA + H2O => (24R,25R)3alpha,7alpha,24-trihydroxy-5beta-cholestanoyl-CoA in the peroxisome. 3Alpha, 7Alpha, 12Alpha-Trihydroxy-5Beta-Cholest-24-Enoyl Coenzyme A Hydratase (EC 4.2.1.107), encoded by ACAA1 and EHHADH and HSD17B4. PMID 8902629.
- (24R,25R)3alpha,7alpha,24-trihydroxy-5beta-cholestanoyl-CoA + NAD+ => 3alpha,7alpha-dihydroxy-24-oxo-5beta-cholestanoyl coa + H+ + NADH in the peroxisome. HMR_1708 (EC 4.2.1.107), encoded by ACAA1 and EHHADH and HSD17B4. PMID 8902629.
- 3alpha,7alpha-dihydroxy-24-oxo-5beta-cholestanoyl coa + CoA => chenodeoxycholoyl-CoA + propanoyl-CoA in the peroxisome. HMR_1710 (EC 2.3.1.176, 2.3.1.154), encoded by ACAA1 or SCP2 or MYO5B. PMID 1703300, 10706581.
- chenodeoxycholoyl-CoA + H2O => chenodiol + CoA + H+ in the peroxisome. HMR_1716 (EC 3.1.2.2), encoded by LOC109270058 or ACOT7 or LOC109253800 or ACOT4 or ACOT6. PMID 11673457, 11454857, 10944470, 10817395.
- chenodeoxycholoyl-CoA + taurine => CoA + taurochenodeoxycholate in the peroxisome. HMR_1720 (EC 2.3.1.65), encoded by LOC109270058. PMID 12810727, 6884990.
- chenodeoxycholoyl-CoA + glycine => CoA + glycochenodeoxycholate in the peroxisome. Bile Acid Coenzyme A: Amino Acid N-Acyltransferase (EC 2.3.1.65), encoded by LOC109270058.
- (24R,25R)3alpha,7alpha,24-trihydroxy-5beta-cholestanoyl-CoA + 2 H+ + 2 NADPH + O2 => 3alpha,7alpha-dihydroxy-5beta-cholest-24-enoyl-CoA + 3 H2O + 2 NADP+ in the peroxisome. Hydroxysteroid (17-Beta) Dehydrogenase 4, encoded by HSD17B4.